SKP2
Organism: Homo sapiens
Modification: phosphorylation
Evidence: text mining, prediction, high-throughput screens or automatic expansion of pathway diagrams; not curated as such by hand; the effect may be indirect
Protein name: S-phase kinase-associated protein 2

Proteins and sites reported downstream:
1. CDKN1B: Thr187 [REACH; PMID 17088910, 25744769, 26528715]
2. FOXO1: Ser256 [Sparser; PMID 34068643]
3. RB1: Ser780 [REACH; PMID 28176922]
4. SKP2: Ser64 [Sparser; PMID 28446188]